Protein homeostasis > protein quality control > ER Quality Control (ERQC) machinery > BiP chaperone system > nucleotide exchange factor (Grp170)
Chara braunii, MapMan bin assignment (PLAZA 5.0)

Identifier: 19.1.1.2.5
Parent bin: Protein homeostasis > protein quality control > ER Quality Control (ERQC) machinery > BiP chaperone system

Genes assigned to this bin (1):
- CBR_g51500
